RNA processing > organelle machinery > RNA modification > C-to-U RNA editing > PPR-type RNA editing factor activities > RNA editing factor (MEF37)
Phyllostachys edulis, MapMan bin assignment (PLAZA 5.0)

Identifier: 16.11.3.3.4.21
Parent bin: RNA processing > organelle machinery > RNA modification > C-to-U RNA editing > PPR-type RNA editing factor activities

Genes assigned to this bin (1):
- PH02Gene33999
